Organism: Allomuricauda ruestringensis DSM 13258. Proteins placed by automatic annotation (unreviewed entries).

Sub-pathway: phosphatidylethanolamine from CDP-diacylglycerol
Step 2 of 2: phosphatidylserine decarboxylase (EC 4.1.1.65). Genes: psd (Murru_2112, G2PLR4)
  a 1,2-diacyl-sn-glycero-3-phospho-L-serine + H(+) = a 1,2-diacyl-sn-glycero-3-phosphoethanolamine + CO2 [RHEA:20828]

Pathway: phosphatidylethanolamine biosynthesis (phospholipid metabolism) in Allomuricauda ruestringensis DSM 13258.
